Pathway: Carbapenem biosynthesis - Pseudomonas lijiangensis
KEGG pathway plij00332
Organism: Pseudomonas lijiangensis (Prokaryotes > Bacteria > other Gammaproteobacteria > Pseudomonas)
The steps and any description are KEGG's general ones. This genome's genes are matched to them by orthology.
Class: Metabolism > Biosynthesis of other secondary metabolites

Reactions:
- L-Glutamate => L-Glutamyl 5-phosphate. ATP + L-Glutamate <=> ADP + L-Glutamyl 5-phosphate (R00239, EC 2.7.2.11). Catalysed by glutamate 5-kinase: proB (KQP88_20745).
- L-Glutamyl 5-phosphate => L-Glutamate 5-semialdehyde. L-Glutamate 5-semialdehyde + Orthophosphate + NADP+ <=> L-Glutamyl 5-phosphate + NADPH + H+ (R03313, EC 1.2.1.41). Catalysed by glutamate-5-semialdehyde dehydrogenase: KQP88_21300.
